L-proline biosynthesis in Flaviramulus basaltis

Class: Amino-acid biosynthesis. Proteins placed by automatic annotation (unreviewed entries).

Sub-pathway: L-glutamate 5-semialdehyde from L-glutamate
Step 1 of 2: glutamate 5-kinase (EC 2.7.2.11). Genes: proB (SAMN05428642_1021047, A0A1K2IKD4)
  L-glutamate + ATP = L-glutamyl 5-phosphate + ADP [RHEA:14877]
Step 2 of 2: glutamate-5-semialdehyde dehydrogenase (EC 1.2.1.41). Genes: proA (SAMN05428642_1011261, A0A1K2IEX9)
  L-glutamate 5-semialdehyde + phosphate + NADP(+) = L-glutamyl 5-phosphate + NADPH + H(+) [RHEA:19541]

Sub-pathway: L-proline from L-glutamate 5-semialdehyde
Step 1 of 1: pyrroline-5-carboxylate reductase (EC 1.5.1.2). Genes: proC (SAMN05428642_1011259, A0A1K2IES8)
  L-proline + NAD(+) = (S)-1-pyrroline-5-carboxylate + NADH + 2 H(+) [RHEA:14105]
  L-proline + NADP(+) = (S)-1-pyrroline-5-carboxylate + NADPH + 2 H(+) [RHEA:14109]
Step 1 of 1: pyrroline-5-carboxylate reductase (EC 1.5.1.2). Genes: proC (SAMN05428642_1021048, A0A1K2IKN7)
  L-proline + NADP(+) = (S)-1-pyrroline-5-carboxylate + NADPH + 2 H(+) [RHEA:14109]
  L-proline + NAD(+) = (S)-1-pyrroline-5-carboxylate + NADH + 2 H(+) [RHEA:14105]

Not placed at a step:
Other members. Genes: SAMN05428642_104137 (A0A1K2IQ47)
